# Biosynthesis of various plant secondary metabolites - Enterobacter roggenkampii DSM 16690
KEGG pathway ern00999
Organism: Enterobacter roggenkampii DSM 16690 (Prokaryotes > Bacteria > Enterobacteria > Enterobacter)
The steps and any description are KEGG's general ones. This genome's genes are matched to them by orthology.
Class: Metabolism > Biosynthesis of other secondary metabolites

## Reactions
* L-Methionine => S-Adenosyl-L-methionine. Orthophosphate + Diphosphate + S-Adenosyl-L-methionine <=> ATP + L-Methionine + H2O (R00177, EC 2.5.1.6). Catalysed by S-adenosylmethionine synthetase: BFV67_18215.
* cis-beta-D-Glucosyl-2-hydroxycinnamate => cis-2-Hydroxycinnamate. cis-beta-D-Glucosyl-2-hydroxycinnamate + H2O <=> cis-2-Hydroxycinnamate + D-Glucose (R04998, EC 3.2.1.21). Catalysed by beta-glucosidase: BFV67_14515.
* 3-Dehydroshikimate => 3,5-Dehydroshikimate. 3-Dehydroshikimate + NADP+ <=> 3,5-Dehydroshikimate + NADPH + H+ (R12885, EC 1.1.1.25). Catalysed by shikimate dehydrogenase: BFV67_19985.
